Organism: Oryza glumaepatula
Source: PlantRegMap (part 3 of 8)
Method: promoter scan with the factor's binding motif, no further support

Genes with the motif in their promoter, continued:
OGLUM02G32340, OGLUM02G32370, OGLUM02G32380, OGLUM02G32390, OGLUM02G32400, OGLUM02G32460, OGLUM02G32470, OGLUM02G32480, OGLUM02G32520, OGLUM02G32540, OGLUM02G32550, OGLUM02G32560, OGLUM02G32570, OGLUM02G32580, OGLUM02G32590, OGLUM02G32600, OGLUM02G32630, OGLUM02G32660, OGLUM02G32700, OGLUM02G32710, OGLUM02G32810, OGLUM02G32830, OGLUM02G32870, OGLUM02G32920, OGLUM02G33050,
OGLUM02G33080, OGLUM02G33130, OGLUM02G33180, OGLUM02G33210, OGLUM02G33230, OGLUM02G33240, OGLUM02G33260, OGLUM02G33300, OGLUM02G33340, OGLUM02G33370, OGLUM02G33450, OGLUM02G33470, OGLUM02G33480, OGLUM02G33490, OGLUM02G33520, OGLUM02G33530, OGLUM02G33560, OGLUM02G33610, OGLUM02G33640, OGLUM02G33700, OGLUM02G33750, OGLUM02G33760, OGLUM02G33770, OGLUM02G33780, OGLUM02G33800,
OGLUM02G33820, OGLUM02G33880, OGLUM02G33900, OGLUM02G33910, OGLUM02G33960, OGLUM02G34010, OGLUM02G34050, OGLUM02G34060, OGLUM02G34120, OGLUM02G34130, OGLUM02G34150, OGLUM02G34210, OGLUM02G34220, OGLUM02G34250, OGLUM02G34270, OGLUM02G34280, OGLUM02G34290, OGLUM02G34300, OGLUM02G34310, OGLUM02G34320, OGLUM02G34330, OGLUM02G34340, OGLUM02G34360, OGLUM02G34390, OGLUM02G34400,
OGLUM02G34420, OGLUM02G34430, OGLUM02G34450, OGLUM02G34480, OGLUM02G34540, OGLUM02G34620, OGLUM02G34640, OGLUM02G34650, OGLUM02G34660, OGLUM02G34680, OGLUM02G34690, OGLUM02G34700, OGLUM02G34720, OGLUM02G34760, OGLUM02G34800, OGLUM02G34820, OGLUM02G34860, OGLUM02G34870, OGLUM02G34900, OGLUM02G34970, OGLUM02G34980, OGLUM02G34990, OGLUM02G35000, OGLUM02G35010, OGLUM02G35030,
OGLUM02G35070, OGLUM02G35080, OGLUM02G35090, OGLUM02G35110, OGLUM02G35190, OGLUM02G35230, OGLUM02G35250, OGLUM02G35260, OGLUM02G35300, OGLUM02G35370, OGLUM02G35400, OGLUM02G35410, OGLUM02G35450, OGLUM02G35470, OGLUM02G35480, OGLUM02G35510, OGLUM02G35520, OGLUM02G35550, OGLUM02G35560, OGLUM02G35570, OGLUM02G35580, OGLUM02G35590, OGLUM02G35680, OGLUM02G35690, OGLUM02G35750,
OGLUM02G35770, OGLUM02G35780, OGLUM02G35810, OGLUM02G35820, OGLUM02G35830, OGLUM02G35840, OGLUM02G35850, OGLUM02G35920, OGLUM02G35970, OGLUM02G35980, OGLUM02G36010, OGLUM02G36040, OGLUM02G36070, OGLUM02G36090, OGLUM02G36110, OGLUM02G36200, OGLUM02G36240, OGLUM02G36260, OGLUM02G36310, OGLUM02G36320, OGLUM02G36330, OGLUM02G36350, OGLUM02G36370, OGLUM02G36380, OGLUM02G36400,
OGLUM02G36440, OGLUM02G36450, OGLUM02G36490, OGLUM02G36560, OGLUM02G36570, OGLUM02G36590, OGLUM02G36610, OGLUM02G36640, OGLUM02G36650, OGLUM02G36660, OGLUM02G36670, OGLUM02G36680, OGLUM02G36750, OGLUM02G36760, OGLUM02G36800, OGLUM02G36820, OGLUM02G36840, OGLUM02G36870, OGLUM02G36880, OGLUM02G36900, OGLUM02G36910, OGLUM02G36930, OGLUM02G36960, OGLUM02G36970, OGLUM02G36980,
OGLUM02G37000, OGLUM02G37040, OGLUM02G37050, OGLUM02G37090, OGLUM02G37100, OGLUM02G37110, OGLUM02G37120, OGLUM02G37150, OGLUM02G37160, OGLUM02G37170, OGLUM02G37180, OGLUM02G37200, OGLUM02G37220, OGLUM02G37230, OGLUM02G37240, OGLUM02G37260, OGLUM02G37290, OGLUM02G37320, OGLUM02G37370, OGLUM02G37400, OGLUM02G37410, OGLUM02G37460, OGLUM02G37490, OGLUM02G37540, OGLUM02G37550,
OGLUM02G37560, OGLUM02G37570, OGLUM02G37580, OGLUM02G37590, OGLUM02G37670, OGLUM02G37680, OGLUM02G37700, OGLUM02G37710, OGLUM02G37720, OGLUM02G37750, OGLUM02G37760, OGLUM02G37830, OGLUM02G37900, OGLUM02G37960, OGLUM02G37970, OGLUM02G37980, OGLUM02G38030, OGLUM02G38100, OGLUM02G38130, OGLUM02G38150, OGLUM02G38170, OGLUM02G38190, OGLUM02G38200, OGLUM02G38210, OGLUM02G38220,
OGLUM02G38230, OGLUM02G38240, OGLUM02G38250, OGLUM02G38270, OGLUM02G38280, OGLUM02G38300, OGLUM02G38310, OGLUM02G38340, OGLUM02G38350, OGLUM02G38360, OGLUM02G38410, OGLUM02G38420, OGLUM02G38430, OGLUM02G38460, OGLUM02G38490, OGLUM02G38500, OGLUM02G38510, OGLUM02G38560, OGLUM02G38590, OGLUM02G38600, OGLUM02G38610, OGLUM02G38640, OGLUM02G38650, OGLUM02G38660, OGLUM02G38680,
OGLUM02G38710, OGLUM02G38740, OGLUM02G38750, OGLUM02G38760, OGLUM02G38870, OGLUM02G38910, OGLUM02G38920, OGLUM02G39000, OGLUM02G39010, OGLUM02G39040, OGLUM02G39060, OGLUM02G39090, OGLUM02G39100, OGLUM02G39110, OGLUM02G39130, OGLUM02G39150, OGLUM02G39170, OGLUM02G39180, OGLUM02G39200, OGLUM02G39210, OGLUM02G39290, OGLUM02G39330, OGLUM02G39340, OGLUM02G39350, OGLUM02G39380,
OGLUM02G39400, OGLUM02G39410, OGLUM02G39420, OGLUM02G39470, OGLUM02G39520, OGLUM02G39530, OGLUM02G39560, OGLUM02G39570, OGLUM02G39580, OGLUM02G39590, OGLUM02G39630, OGLUM02G39640, OGLUM02G39650, OGLUM02G39660, OGLUM02G39670, OGLUM02G39690, OGLUM02G39700, OGLUM02G39740, OGLUM03G00050, OGLUM03G00060, OGLUM03G00070, OGLUM03G00110, OGLUM03G00120, OGLUM03G00160, OGLUM03G00180,
OGLUM03G00240, OGLUM03G00280, OGLUM03G00300, OGLUM03G00320, OGLUM03G00330, OGLUM03G00350, OGLUM03G00360, OGLUM03G00390, OGLUM03G00450, OGLUM03G00460, OGLUM03G00470, OGLUM03G00480, OGLUM03G00490, OGLUM03G00530, OGLUM03G00540, OGLUM03G00580, OGLUM03G00600, OGLUM03G00620, OGLUM03G00680, OGLUM03G00700, OGLUM03G00710, OGLUM03G00720, OGLUM03G00740, OGLUM03G00770, OGLUM03G00780,
OGLUM03G00790, OGLUM03G00800, OGLUM03G00820, OGLUM03G00870, OGLUM03G00880, OGLUM03G00890, OGLUM03G00910, OGLUM03G01000, OGLUM03G01010, OGLUM03G01030, OGLUM03G01050, OGLUM03G01080, OGLUM03G01100, OGLUM03G01120, OGLUM03G01130, OGLUM03G01160, OGLUM03G01170, OGLUM03G01230, OGLUM03G01240, OGLUM03G01260, OGLUM03G01350, OGLUM03G01420, OGLUM03G01450, OGLUM03G01500, OGLUM03G01510,
OGLUM03G01520, OGLUM03G01540, OGLUM03G01550, OGLUM03G01560, OGLUM03G01580, OGLUM03G01600, OGLUM03G01620, OGLUM03G01690, OGLUM03G01710, OGLUM03G01720, OGLUM03G01750, OGLUM03G01800, OGLUM03G01810, OGLUM03G01860, OGLUM03G01870, OGLUM03G01900, OGLUM03G01950, OGLUM03G02010, OGLUM03G02020, OGLUM03G02030, OGLUM03G02040, OGLUM03G02060, OGLUM03G02100, OGLUM03G02110, OGLUM03G02120,
OGLUM03G02140, OGLUM03G02150, OGLUM03G02160, OGLUM03G02180, OGLUM03G02190, OGLUM03G02200, OGLUM03G02220, OGLUM03G02270, OGLUM03G02280, OGLUM03G02290, OGLUM03G02320, OGLUM03G02410, OGLUM03G02420, OGLUM03G02430, OGLUM03G02440, OGLUM03G02450, OGLUM03G02480, OGLUM03G02520, OGLUM03G02540, OGLUM03G02580, OGLUM03G02600, OGLUM03G02630, OGLUM03G02640, OGLUM03G02720, OGLUM03G02730,
OGLUM03G02740, OGLUM03G02750, OGLUM03G02770, OGLUM03G02780, OGLUM03G02790, OGLUM03G02800, OGLUM03G02810, OGLUM03G02830, OGLUM03G02840, OGLUM03G02850, OGLUM03G02860, OGLUM03G02880, OGLUM03G02900, OGLUM03G02990, OGLUM03G03010, OGLUM03G03020, OGLUM03G03080, OGLUM03G03150, OGLUM03G03160, OGLUM03G03170, OGLUM03G03220, OGLUM03G03240, OGLUM03G03250, OGLUM03G03270, OGLUM03G03310,
OGLUM03G03330, OGLUM03G03340, OGLUM03G03460, OGLUM03G03470, OGLUM03G03480, OGLUM03G03490, OGLUM03G03560, OGLUM03G03590, OGLUM03G03600, OGLUM03G03630, OGLUM03G03650, OGLUM03G03660, OGLUM03G03690, OGLUM03G03730, OGLUM03G03770, OGLUM03G03800, OGLUM03G03870, OGLUM03G03880, OGLUM03G03920, OGLUM03G03930, OGLUM03G03970, OGLUM03G04030, OGLUM03G04050, OGLUM03G04060, OGLUM03G04090,
OGLUM03G04130, OGLUM03G04140, OGLUM03G04160, OGLUM03G04190, OGLUM03G04210, OGLUM03G04220, OGLUM03G04250, OGLUM03G04280, OGLUM03G04290, OGLUM03G04300, OGLUM03G04320, OGLUM03G04330, OGLUM03G04430, OGLUM03G04440, OGLUM03G04460, OGLUM03G04470, OGLUM03G04530, OGLUM03G04560, OGLUM03G04590, OGLUM03G04600, OGLUM03G04610, OGLUM03G04650, OGLUM03G04680, OGLUM03G04720, OGLUM03G04730,
OGLUM03G04740, OGLUM03G04760, OGLUM03G04770, OGLUM03G04780, OGLUM03G04800, OGLUM03G04820, OGLUM03G04830, OGLUM03G04870, OGLUM03G04890, OGLUM03G04910, OGLUM03G04920, OGLUM03G04950, OGLUM03G05000, OGLUM03G05010, OGLUM03G05020, OGLUM03G05040, OGLUM03G05060, OGLUM03G05070, OGLUM03G05080, OGLUM03G05100, OGLUM03G05120, OGLUM03G05130, OGLUM03G05160, OGLUM03G05170, OGLUM03G05200,
OGLUM03G05230, OGLUM03G05290, OGLUM03G05300, OGLUM03G05310, OGLUM03G05340, OGLUM03G05350, OGLUM03G05360, OGLUM03G05410, OGLUM03G05420, OGLUM03G05440, OGLUM03G05460, OGLUM03G05470, OGLUM03G05500, OGLUM03G05510, OGLUM03G05520, OGLUM03G05530, OGLUM03G05540, OGLUM03G05550, OGLUM03G05560, OGLUM03G05580, OGLUM03G05590, OGLUM03G05600, OGLUM03G05660, OGLUM03G05670, OGLUM03G05680,
OGLUM03G05700, OGLUM03G05710, OGLUM03G05740, OGLUM03G05750, OGLUM03G05790, OGLUM03G05810, OGLUM03G05820, OGLUM03G05850, OGLUM03G05860, OGLUM03G05870, OGLUM03G05880, OGLUM03G05930, OGLUM03G05950, OGLUM03G05960, OGLUM03G05970, OGLUM03G06010, OGLUM03G06030, OGLUM03G06040, OGLUM03G06050, OGLUM03G06080, OGLUM03G06090, OGLUM03G06100, OGLUM03G06200, OGLUM03G06210, OGLUM03G06250,
OGLUM03G06260, OGLUM03G06290, OGLUM03G06300, OGLUM03G06330, OGLUM03G06350, OGLUM03G06360, OGLUM03G06370, OGLUM03G06400, OGLUM03G06420, OGLUM03G06490, OGLUM03G06500, OGLUM03G06520, OGLUM03G06530, OGLUM03G06550, OGLUM03G06570, OGLUM03G06610, OGLUM03G06620, OGLUM03G06630, OGLUM03G06640, OGLUM03G06660, OGLUM03G06680, OGLUM03G06700, OGLUM03G06730, OGLUM03G06740, OGLUM03G06790,
OGLUM03G06830, OGLUM03G06840, OGLUM03G06870, OGLUM03G06880, OGLUM03G06900, OGLUM03G06930, OGLUM03G06950, OGLUM03G06970, OGLUM03G07030, OGLUM03G07050, OGLUM03G07100, OGLUM03G07110, OGLUM03G07120, OGLUM03G07170, OGLUM03G07200, OGLUM03G07210, OGLUM03G07240, OGLUM03G07250, OGLUM03G07280, OGLUM03G07290, OGLUM03G07300, OGLUM03G07330, OGLUM03G07350, OGLUM03G07360, OGLUM03G07370,
OGLUM03G07380, OGLUM03G07400, OGLUM03G07420, OGLUM03G07430, OGLUM03G07450, OGLUM03G07480, OGLUM03G07490, OGLUM03G07500, OGLUM03G07520, OGLUM03G07540, OGLUM03G07560, OGLUM03G07580, OGLUM03G07600, OGLUM03G07610, OGLUM03G07620, OGLUM03G07630, OGLUM03G07650, OGLUM03G07730, OGLUM03G07760, OGLUM03G07770, OGLUM03G07780, OGLUM03G07810, OGLUM03G07840, OGLUM03G07890, OGLUM03G07910,
OGLUM03G07920, OGLUM03G07930, OGLUM03G07940, OGLUM03G07950, OGLUM03G07980, OGLUM03G08000, OGLUM03G08010, OGLUM03G08020, OGLUM03G08030, OGLUM03G08040, OGLUM03G08060, OGLUM03G08080, OGLUM03G08100, OGLUM03G08130, OGLUM03G08140, OGLUM03G08150, OGLUM03G08200, OGLUM03G08210, OGLUM03G08220, OGLUM03G08250, OGLUM03G08260, OGLUM03G08300, OGLUM03G08370, OGLUM03G08410, OGLUM03G08420,
OGLUM03G08430, OGLUM03G08440, OGLUM03G08470, OGLUM03G08480, OGLUM03G08490, OGLUM03G08520, OGLUM03G08530, OGLUM03G08540, OGLUM03G08550, OGLUM03G08570, OGLUM03G08630, OGLUM03G08640, OGLUM03G08690, OGLUM03G08740, OGLUM03G08760, OGLUM03G08770, OGLUM03G08780, OGLUM03G08830, OGLUM03G08850, OGLUM03G08890, OGLUM03G08900, OGLUM03G08970, OGLUM03G09060, OGLUM03G09070, OGLUM03G09090,
OGLUM03G09120, OGLUM03G09130, OGLUM03G09140, OGLUM03G09230, OGLUM03G09250, OGLUM03G09260, OGLUM03G09270, OGLUM03G09280, OGLUM03G09350, OGLUM03G09360, OGLUM03G09400, OGLUM03G09430, OGLUM03G09460, OGLUM03G09530, OGLUM03G09550, OGLUM03G09560, OGLUM03G09570, OGLUM03G09610, OGLUM03G09640, OGLUM03G09660, OGLUM03G09690, OGLUM03G09700, OGLUM03G09750, OGLUM03G09770, OGLUM03G09810,
OGLUM03G09850, OGLUM03G09870, OGLUM03G09880, OGLUM03G09900, OGLUM03G09910, OGLUM03G09920, OGLUM03G09940, OGLUM03G09960, OGLUM03G09980, OGLUM03G10010, OGLUM03G10070, OGLUM03G10100, OGLUM03G10140, OGLUM03G10170, OGLUM03G10180, OGLUM03G10190, OGLUM03G10250, OGLUM03G10260, OGLUM03G10280, OGLUM03G10300, OGLUM03G10320, OGLUM03G10330, OGLUM03G10340, OGLUM03G10450, OGLUM03G10550,
OGLUM03G10690, OGLUM03G10710, OGLUM03G10770, OGLUM03G10780, OGLUM03G10790, OGLUM03G10800, OGLUM03G10810, OGLUM03G10850, OGLUM03G10880, OGLUM03G10890, OGLUM03G10900, OGLUM03G10930, OGLUM03G10940, OGLUM03G11000, OGLUM03G11010, OGLUM03G11020, OGLUM03G11030, OGLUM03G11070, OGLUM03G11140, OGLUM03G11170, OGLUM03G11190, OGLUM03G11200, OGLUM03G11220, OGLUM03G11260, OGLUM03G11270,
OGLUM03G11310, OGLUM03G11320, OGLUM03G11330, OGLUM03G11340, OGLUM03G11360, OGLUM03G11370, OGLUM03G11380, OGLUM03G11400, OGLUM03G11430, OGLUM03G11450, OGLUM03G11470, OGLUM03G11510, OGLUM03G11520, OGLUM03G11540, OGLUM03G11580, OGLUM03G11680, OGLUM03G11690, OGLUM03G11710, OGLUM03G11820, OGLUM03G11850, OGLUM03G11870, OGLUM03G11910, OGLUM03G11930, OGLUM03G11940, OGLUM03G11980,
OGLUM03G12000, OGLUM03G12010, OGLUM03G12030, OGLUM03G12070, OGLUM03G12110, OGLUM03G12250, OGLUM03G12280, OGLUM03G12300, OGLUM03G12310, OGLUM03G12350, OGLUM03G12370, OGLUM03G12390, OGLUM03G12400, OGLUM03G12420, OGLUM03G12430, OGLUM03G12450, OGLUM03G12480, OGLUM03G12500, OGLUM03G12550, OGLUM03G12560, OGLUM03G12590, OGLUM03G12610, OGLUM03G12620, OGLUM03G12640, OGLUM03G12650,
OGLUM03G12660, OGLUM03G12700, OGLUM03G12730, OGLUM03G12740, OGLUM03G12790, OGLUM03G12840, OGLUM03G12850, OGLUM03G12880, OGLUM03G12900, OGLUM03G12910, OGLUM03G12950, OGLUM03G12960, OGLUM03G12990, OGLUM03G13000, OGLUM03G13020, OGLUM03G13030, OGLUM03G13050, OGLUM03G13130, OGLUM03G13140, OGLUM03G13170, OGLUM03G13180, OGLUM03G13190, OGLUM03G13200, OGLUM03G13230, OGLUM03G13240,
OGLUM03G13280, OGLUM03G13300, OGLUM03G13350, OGLUM03G13370, OGLUM03G13380, OGLUM03G13400, OGLUM03G13450, OGLUM03G13460, OGLUM03G13500, OGLUM03G13510, OGLUM03G13540, OGLUM03G13570, OGLUM03G13590, OGLUM03G13660, OGLUM03G13680, OGLUM03G13690, OGLUM03G13720, OGLUM03G13730, OGLUM03G13740, OGLUM03G13750, OGLUM03G13760, OGLUM03G13770, OGLUM03G13780, OGLUM03G13800, OGLUM03G13810,
OGLUM03G13820, OGLUM03G13850, OGLUM03G13860, OGLUM03G13870, OGLUM03G13880, OGLUM03G13920, OGLUM03G13930, OGLUM03G13940, OGLUM03G13950, OGLUM03G13960, OGLUM03G13970, OGLUM03G13980, OGLUM03G14000, OGLUM03G14010, OGLUM03G14020, OGLUM03G14060, OGLUM03G14070, OGLUM03G14100, OGLUM03G14110, OGLUM03G14140, OGLUM03G14170, OGLUM03G14200, OGLUM03G14220, OGLUM03G14260, OGLUM03G14270,
OGLUM03G14280, OGLUM03G14290, OGLUM03G14300, OGLUM03G14310, OGLUM03G14330, OGLUM03G14340, OGLUM03G14370, OGLUM03G14380, OGLUM03G14390, OGLUM03G14400, OGLUM03G14410, OGLUM03G14430, OGLUM03G14450, OGLUM03G14470, OGLUM03G14490, OGLUM03G14530, OGLUM03G14600, OGLUM03G14610, OGLUM03G14680, OGLUM03G14700, OGLUM03G14710, OGLUM03G14720, OGLUM03G14770, OGLUM03G14790, OGLUM03G14820,
OGLUM03G14840, OGLUM03G14870, OGLUM03G14890, OGLUM03G14910, OGLUM03G14920, OGLUM03G14930, OGLUM03G14940, OGLUM03G15020, OGLUM03G15030, OGLUM03G15070, OGLUM03G15080, OGLUM03G15090, OGLUM03G15130, OGLUM03G15150, OGLUM03G15180, OGLUM03G15220, OGLUM03G15230, OGLUM03G15270, OGLUM03G15300, OGLUM03G15340, OGLUM03G15390, OGLUM03G15400, OGLUM03G15420, OGLUM03G15480, OGLUM03G15500,
OGLUM03G15540, OGLUM03G15550, OGLUM03G15570, OGLUM03G15620, OGLUM03G15670, OGLUM03G15680, OGLUM03G15690, OGLUM03G15700, OGLUM03G15710, OGLUM03G15750, OGLUM03G15790, OGLUM03G15800, OGLUM03G15810, OGLUM03G15820, OGLUM03G15870, OGLUM03G15880, OGLUM03G15910, OGLUM03G15980, OGLUM03G15990, OGLUM03G16000, OGLUM03G16050, OGLUM03G16080, OGLUM03G16090, OGLUM03G16130, OGLUM03G16150,
OGLUM03G16160, OGLUM03G16200, OGLUM03G16210, OGLUM03G16240, OGLUM03G16280, OGLUM03G16320, OGLUM03G16330, OGLUM03G16370, OGLUM03G16440, OGLUM03G16450, OGLUM03G16460, OGLUM03G16470, OGLUM03G16490, OGLUM03G16520, OGLUM03G16530, OGLUM03G16570, OGLUM03G16600, OGLUM03G16620, OGLUM03G16630, OGLUM03G16640, OGLUM03G16680, OGLUM03G16690, OGLUM03G16770, OGLUM03G16820, OGLUM03G16850,
OGLUM03G16930, OGLUM03G16950, OGLUM03G16960, OGLUM03G16990, OGLUM03G17000, OGLUM03G17010, OGLUM03G17020, OGLUM03G17030, OGLUM03G17050, OGLUM03G17060, OGLUM03G17110, OGLUM03G17150, OGLUM03G17160, OGLUM03G17170, OGLUM03G17220, OGLUM03G17230, OGLUM03G17240, OGLUM03G17280, OGLUM03G17310, OGLUM03G17330, OGLUM03G17350, OGLUM03G17360, OGLUM03G17370, OGLUM03G17390, OGLUM03G17400,
OGLUM03G17420, OGLUM03G17450, OGLUM03G17460, OGLUM03G17470, OGLUM03G17520, OGLUM03G17530, OGLUM03G17540, OGLUM03G17550, OGLUM03G17570, OGLUM03G17580, OGLUM03G17600, OGLUM03G17620, OGLUM03G17640, OGLUM03G17650, OGLUM03G17680, OGLUM03G17720, OGLUM03G17730, OGLUM03G17740, OGLUM03G17760, OGLUM03G17780, OGLUM03G17800, OGLUM03G17810, OGLUM03G17820, OGLUM03G17840, OGLUM03G17860,
OGLUM03G17900, OGLUM03G17920, OGLUM03G17940, OGLUM03G17980, OGLUM03G18000, OGLUM03G18010, OGLUM03G18020, OGLUM03G18030, OGLUM03G18070, OGLUM03G18090, OGLUM03G18100, OGLUM03G18130, OGLUM03G18160, OGLUM03G18180, OGLUM03G18190, OGLUM03G18260, OGLUM03G18270, OGLUM03G18280, OGLUM03G18300, OGLUM03G18320, OGLUM03G18330, OGLUM03G18340, OGLUM03G18370, OGLUM03G18380, OGLUM03G18390,
OGLUM03G18400, OGLUM03G18440, OGLUM03G18450, OGLUM03G18460, OGLUM03G18480, OGLUM03G18490, OGLUM03G18510, OGLUM03G18530, OGLUM03G18540, OGLUM03G18550, OGLUM03G18570, OGLUM03G18580, OGLUM03G18600, OGLUM03G18620, OGLUM03G18650, OGLUM03G18670, OGLUM03G18690, OGLUM03G18700, OGLUM03G18730, OGLUM03G18740, OGLUM03G18760, OGLUM03G18780, OGLUM03G18810, OGLUM03G18840, OGLUM03G18850,
OGLUM03G18870, OGLUM03G18910, OGLUM03G18940, OGLUM03G18950, OGLUM03G18960, OGLUM03G18980, OGLUM03G19020, OGLUM03G19030, OGLUM03G19040, OGLUM03G19050, OGLUM03G19070, OGLUM03G19080, OGLUM03G19090, OGLUM03G19120, OGLUM03G19130, OGLUM03G19150, OGLUM03G19160, OGLUM03G19170, OGLUM03G19200, OGLUM03G19210, OGLUM03G19220, OGLUM03G19240, OGLUM03G19250, OGLUM03G19260, OGLUM03G19310,
OGLUM03G19330, OGLUM03G19340, OGLUM03G19350, OGLUM03G19370, OGLUM03G19380, OGLUM03G19400, OGLUM03G19410, OGLUM03G19420, OGLUM03G19460, OGLUM03G19470, OGLUM03G19480, OGLUM03G19490, OGLUM03G19500, OGLUM03G19510, OGLUM03G19570, OGLUM03G19580, OGLUM03G19590, OGLUM03G19600, OGLUM03G19610, OGLUM03G19710, OGLUM03G19720, OGLUM03G19730, OGLUM03G19740, OGLUM03G19750, OGLUM03G19770,
OGLUM03G19800, OGLUM03G19810, OGLUM03G19820, OGLUM03G19840, OGLUM03G19850, OGLUM03G19880, OGLUM03G19890, OGLUM03G19900, OGLUM03G19950, OGLUM03G19970, OGLUM03G19980, OGLUM03G19990, OGLUM03G20010, OGLUM03G20030, OGLUM03G20040, OGLUM03G20070, OGLUM03G20080, OGLUM03G20090, OGLUM03G20100, OGLUM03G20120, OGLUM03G20130, OGLUM03G20140, OGLUM03G20150, OGLUM03G20160, OGLUM03G20180,
OGLUM03G20200, OGLUM03G20220, OGLUM03G20250, OGLUM03G20280, OGLUM03G20290, OGLUM03G20300, OGLUM03G20320, OGLUM03G20340, OGLUM03G20350, OGLUM03G20370, OGLUM03G20410, OGLUM03G20460, OGLUM03G20520, OGLUM03G20530, OGLUM03G20580, OGLUM03G20600, OGLUM03G20620, OGLUM03G20630, OGLUM03G20650, OGLUM03G20660, OGLUM03G20680, OGLUM03G20700, OGLUM03G20730, OGLUM03G20740, OGLUM03G20750,
OGLUM03G20790, OGLUM03G20840, OGLUM03G20850, OGLUM03G20940, OGLUM03G20960, OGLUM03G21000, OGLUM03G21010, OGLUM03G21020, OGLUM03G21030, OGLUM03G21070, OGLUM03G21100, OGLUM03G21120, OGLUM03G21140, OGLUM03G21160, OGLUM03G21180, OGLUM03G21190, OGLUM03G21220, OGLUM03G21270, OGLUM03G21290, OGLUM03G21310, OGLUM03G21330, OGLUM03G21360, OGLUM03G21370, OGLUM03G21390, OGLUM03G21410,
OGLUM03G21450, OGLUM03G21470, OGLUM03G21480, OGLUM03G21490, OGLUM03G21530, OGLUM03G21670, OGLUM03G21680, OGLUM03G21720, OGLUM03G21730, OGLUM03G21740, OGLUM03G21780, OGLUM03G21840, OGLUM03G21870, OGLUM03G21880, OGLUM03G21900, OGLUM03G21920, OGLUM03G21950, OGLUM03G21980, OGLUM03G22060, OGLUM03G22070, OGLUM03G22110, OGLUM03G22120, OGLUM03G22170, OGLUM03G22190, OGLUM03G22210,
OGLUM03G22310, OGLUM03G22320, OGLUM03G22330, OGLUM03G22360, OGLUM03G22430, OGLUM03G22450, OGLUM03G22460, OGLUM03G22480, OGLUM03G22490, OGLUM03G22500, OGLUM03G22510, OGLUM03G22520, OGLUM03G22530, OGLUM03G22540, OGLUM03G22570, OGLUM03G22680, OGLUM03G22690, OGLUM03G22710, OGLUM03G22730, OGLUM03G22750, OGLUM03G22760, OGLUM03G22810, OGLUM03G22870, OGLUM03G22910, OGLUM03G22980,
OGLUM03G22990, OGLUM03G23030, OGLUM03G23040, OGLUM03G23080, OGLUM03G23100, OGLUM03G23120, OGLUM03G23140, OGLUM03G23150, OGLUM03G23170, OGLUM03G23190, OGLUM03G23250, OGLUM03G23260, OGLUM03G23270, OGLUM03G23280, OGLUM03G23290, OGLUM03G23310, OGLUM03G23320, OGLUM03G23330, OGLUM03G23380, OGLUM03G23400, OGLUM03G23410, OGLUM03G23430, OGLUM03G23450, OGLUM03G23460, OGLUM03G23510,
OGLUM03G23520, OGLUM03G23530, OGLUM03G23580, OGLUM03G23610, OGLUM03G23660, OGLUM03G23720, OGLUM03G23770, OGLUM03G23790, OGLUM03G23800, OGLUM03G23880, OGLUM03G23900, OGLUM03G23910, OGLUM03G23930, OGLUM03G23940, OGLUM03G23950, OGLUM03G23960, OGLUM03G24000, OGLUM03G24020, OGLUM03G24050, OGLUM03G24090, OGLUM03G24100, OGLUM03G24110, OGLUM03G24140, OGLUM03G24150, OGLUM03G24190,
OGLUM03G24200, OGLUM03G24210, OGLUM03G24270, OGLUM03G24280, OGLUM03G24290, OGLUM03G24310, OGLUM03G24340, OGLUM03G24370, OGLUM03G24390, OGLUM03G24410, OGLUM03G24420, OGLUM03G24430, OGLUM03G24470, OGLUM03G24480, OGLUM03G24490, OGLUM03G24500, OGLUM03G24520, OGLUM03G24550, OGLUM03G24570, OGLUM03G24580, OGLUM03G24600, OGLUM03G24620, OGLUM03G24630, OGLUM03G24660, OGLUM03G24680,
OGLUM03G24690, OGLUM03G24700, OGLUM03G24710, OGLUM03G24720, OGLUM03G24740, OGLUM03G24750, OGLUM03G24760, OGLUM03G24770, OGLUM03G24810, OGLUM03G24840, OGLUM03G24860, OGLUM03G24880, OGLUM03G24890, OGLUM03G24900, OGLUM03G24920, OGLUM03G24960, OGLUM03G24980, OGLUM03G25020, OGLUM03G25040, OGLUM03G25050, OGLUM03G25060, OGLUM03G25130, OGLUM03G25160, OGLUM03G25170, OGLUM03G25230,
OGLUM03G25240, OGLUM03G25250, OGLUM03G25260, OGLUM03G25270, OGLUM03G25290, OGLUM03G25300, OGLUM03G25310, OGLUM03G25330, OGLUM03G25340, OGLUM03G25350, OGLUM03G25360, OGLUM03G25380, OGLUM03G25390, OGLUM03G25410, OGLUM03G25420, OGLUM03G25460, OGLUM03G25480, OGLUM03G25500, OGLUM03G25530, OGLUM03G25540, OGLUM03G25550, OGLUM03G25570, OGLUM03G25580, OGLUM03G25610, OGLUM03G25620,
OGLUM03G25680, OGLUM03G25720, OGLUM03G25800, OGLUM03G25830, OGLUM03G25870, OGLUM03G25880, OGLUM03G25890, OGLUM03G25900, OGLUM03G25910, OGLUM03G25940, OGLUM03G25970, OGLUM03G25990, OGLUM03G26000, OGLUM03G26020, OGLUM03G26030, OGLUM03G26040, OGLUM03G26060, OGLUM03G26080, OGLUM03G26100, OGLUM03G26110, OGLUM03G26170, OGLUM03G26220, OGLUM03G26230, OGLUM03G26250, OGLUM03G26290,
OGLUM03G26330, OGLUM03G26390, OGLUM03G26500, OGLUM03G26520, OGLUM03G26570, OGLUM03G26580, OGLUM03G26600, OGLUM03G26630, OGLUM03G26640, OGLUM03G26650, OGLUM03G26680, OGLUM03G26690, OGLUM03G26720, OGLUM03G26740, OGLUM03G26780, OGLUM03G26800, OGLUM03G26830, OGLUM03G26850, OGLUM03G26860, OGLUM03G26880, OGLUM03G26890, OGLUM03G26920, OGLUM03G26930, OGLUM03G26940, OGLUM03G26980,
OGLUM03G27020, OGLUM03G27030, OGLUM03G27060, OGLUM03G27110, OGLUM03G27140, OGLUM03G27170, OGLUM03G27180, OGLUM03G27230, OGLUM03G27260, OGLUM03G27280, OGLUM03G27290, OGLUM03G27320, OGLUM03G27350, OGLUM03G27370, OGLUM03G27380, OGLUM03G27400, OGLUM03G27410, OGLUM03G27430, OGLUM03G27450, OGLUM03G27490, OGLUM03G27520, OGLUM03G27540, OGLUM03G27630, OGLUM03G27650, OGLUM03G27670,
OGLUM03G27680, OGLUM03G27760, OGLUM03G27790, OGLUM03G27800, OGLUM03G27810, OGLUM03G27840, OGLUM03G27850, OGLUM03G27860, OGLUM03G27870, OGLUM03G27880, OGLUM03G27900, OGLUM03G27910, OGLUM03G27920, OGLUM03G27950, OGLUM03G27960, OGLUM03G27970, OGLUM03G28030, OGLUM03G28040, OGLUM03G28060, OGLUM03G28070, OGLUM03G28090, OGLUM03G28120, OGLUM03G28140, OGLUM03G28160, OGLUM03G28170,
OGLUM03G28180, OGLUM03G28200, OGLUM03G28210, OGLUM03G28220, OGLUM03G28250, OGLUM03G28300, OGLUM03G28310, OGLUM03G28330, OGLUM03G28340, OGLUM03G28380, OGLUM03G28400, OGLUM03G28450, OGLUM03G28460, OGLUM03G28470, OGLUM03G28480, OGLUM03G28490, OGLUM03G28500, OGLUM03G28530, OGLUM03G28550, OGLUM03G28600, OGLUM03G28620, OGLUM03G28630, OGLUM03G28640, OGLUM03G28660, OGLUM03G28670,
OGLUM03G28710, OGLUM03G28720, OGLUM03G28730, OGLUM03G28760, OGLUM03G28790, OGLUM03G28900, OGLUM03G28930, OGLUM03G28940, OGLUM03G28950, OGLUM03G28970, OGLUM03G29010, OGLUM03G29040, OGLUM03G29050, OGLUM03G29070, OGLUM03G29080, OGLUM03G29100, OGLUM03G29130, OGLUM03G29140, OGLUM03G29150, OGLUM03G29160, OGLUM03G29180, OGLUM03G29190, OGLUM03G29210, OGLUM03G29230, OGLUM03G29250,
OGLUM03G29260, OGLUM03G29270, OGLUM03G29310, OGLUM03G29320, OGLUM03G29330, OGLUM03G29340, OGLUM03G29370, OGLUM03G29410, OGLUM03G29430, OGLUM03G29440, OGLUM03G29450, OGLUM03G29460, OGLUM03G29490, OGLUM03G29500, OGLUM03G29540, OGLUM03G29550, OGLUM03G29560, OGLUM03G29570, OGLUM03G29580, OGLUM03G29590, OGLUM03G29630, OGLUM03G29660, OGLUM03G29690, OGLUM03G29750, OGLUM03G29760,
OGLUM03G29770, OGLUM03G29790, OGLUM03G29820, OGLUM03G29830, OGLUM03G29860, OGLUM03G29890, OGLUM03G29910, OGLUM03G29960, OGLUM03G29970, OGLUM03G29980, OGLUM03G29990, OGLUM03G30010, OGLUM03G30020, OGLUM03G30030, OGLUM03G30050, OGLUM03G30060, OGLUM03G30080, OGLUM03G30120, OGLUM03G30160, OGLUM03G30180, OGLUM03G30190, OGLUM03G30220, OGLUM03G30230, OGLUM03G30260, OGLUM03G30270,
OGLUM03G30280, OGLUM03G30300, OGLUM03G30310, OGLUM03G30320, OGLUM03G30330, OGLUM03G30400, OGLUM03G30430, OGLUM03G30500, OGLUM03G30520, OGLUM03G30560, OGLUM03G30600, OGLUM03G30610, OGLUM03G30630, OGLUM03G30680, OGLUM03G30700, OGLUM03G30720, OGLUM03G30730, OGLUM03G30760, OGLUM03G30790, OGLUM03G30800, OGLUM03G30840, OGLUM03G30910, OGLUM03G30930, OGLUM03G30940, OGLUM03G30970,
OGLUM03G30980, OGLUM03G30990, OGLUM03G31000, OGLUM03G31010, OGLUM03G31020, OGLUM03G31030, OGLUM03G31040, OGLUM03G31050, OGLUM03G31110, OGLUM03G31120, OGLUM03G31170, OGLUM03G31180, OGLUM03G31250, OGLUM03G31260, OGLUM03G31280, OGLUM03G31310, OGLUM03G31320, OGLUM03G31330, OGLUM03G31340, OGLUM03G31370, OGLUM03G31380, OGLUM03G31410, OGLUM03G31420, OGLUM03G31450, OGLUM03G31520,
OGLUM03G31540, OGLUM03G31550, OGLUM03G31570, OGLUM03G31610, OGLUM03G31620, OGLUM03G31660, OGLUM03G31670, OGLUM03G31690, OGLUM03G31720, OGLUM03G31750, OGLUM03G31790, OGLUM03G31810, OGLUM03G31820, OGLUM03G31830, OGLUM03G31900, OGLUM03G31920, OGLUM03G31940, OGLUM03G31950, OGLUM03G31980, OGLUM03G32010, OGLUM03G32020, OGLUM03G32030, OGLUM03G32040, OGLUM03G32050, OGLUM03G32120,
OGLUM03G32130, OGLUM03G32160, OGLUM03G32170, OGLUM03G32190, OGLUM03G32250, OGLUM03G32270, OGLUM03G32290, OGLUM03G32310, OGLUM03G32320, OGLUM03G32340, OGLUM03G32350, OGLUM03G32360, OGLUM03G32400, OGLUM03G32420, OGLUM03G32430, OGLUM03G32450, OGLUM03G32480, OGLUM03G32520, OGLUM03G32530, OGLUM03G32550, OGLUM03G32560, OGLUM03G32570, OGLUM03G32590, OGLUM03G32610, OGLUM03G32650,
OGLUM03G32670, OGLUM03G32690, OGLUM03G32710, OGLUM03G32720, OGLUM03G32740, OGLUM03G32750, OGLUM03G32760, OGLUM03G32830, OGLUM03G32850, OGLUM03G32870, OGLUM03G32880, OGLUM03G32890, OGLUM03G32900, OGLUM03G32910, OGLUM03G32920, OGLUM03G32930, OGLUM03G32950, OGLUM03G32960, OGLUM03G32970, OGLUM03G32990, OGLUM03G33000, OGLUM03G33020, OGLUM03G33030, OGLUM03G33050, OGLUM03G33060,
OGLUM03G33080, OGLUM03G33090, OGLUM03G33110, OGLUM03G33120, OGLUM03G33140, OGLUM03G33150, OGLUM03G33160, OGLUM03G33190, OGLUM03G33200, OGLUM03G33210, OGLUM03G33220, OGLUM03G33240, OGLUM03G33280, OGLUM03G33310, OGLUM03G33320, OGLUM03G33330, OGLUM03G33350, OGLUM03G33370, OGLUM03G33400, OGLUM03G33410, OGLUM03G33430, OGLUM03G33440, OGLUM03G33450, OGLUM03G33460, OGLUM03G33480,
OGLUM03G33490, OGLUM03G33510, OGLUM03G33520, OGLUM03G33530, OGLUM03G33550, OGLUM03G33570, OGLUM03G33600, OGLUM03G33630, OGLUM03G33640, OGLUM03G33660, OGLUM03G33670, OGLUM03G33690, OGLUM03G33700, OGLUM03G33710, OGLUM03G33770, OGLUM03G33810, OGLUM03G33820, OGLUM03G33850, OGLUM03G33860, OGLUM03G33880, OGLUM03G33900, OGLUM03G33930, OGLUM03G33960, OGLUM03G33980, OGLUM03G33990,
OGLUM03G34000, OGLUM03G34010, OGLUM03G34030, OGLUM03G34040, OGLUM03G34080, OGLUM03G34160, OGLUM03G34170, OGLUM03G34190, OGLUM03G34200, OGLUM03G34210, OGLUM03G34220, OGLUM03G34230, OGLUM03G34290, OGLUM03G34300, OGLUM03G34320, OGLUM03G34330, OGLUM03G34340, OGLUM03G34370, OGLUM03G34390, OGLUM03G34400, OGLUM03G34410, OGLUM03G34430, OGLUM03G34460, OGLUM03G34500, OGLUM03G34510,
OGLUM03G34540, OGLUM03G34560, OGLUM03G34570, OGLUM03G34590, OGLUM03G34620, OGLUM03G34640, OGLUM03G34680, OGLUM03G34700, OGLUM03G34710, OGLUM03G34740, OGLUM03G34760, OGLUM03G34770, OGLUM03G34780, OGLUM03G34790, OGLUM03G34800, OGLUM03G34810, OGLUM03G34840, OGLUM03G34890, OGLUM03G34900, OGLUM03G34940, OGLUM03G34960, OGLUM03G35020, OGLUM03G35040, OGLUM03G35050, OGLUM03G35070,
OGLUM03G35130, OGLUM03G35150, OGLUM03G35180, OGLUM03G35200, OGLUM03G35210, OGLUM03G35230, OGLUM03G35250, OGLUM03G35260, OGLUM03G35310, OGLUM03G35320, OGLUM03G35360, OGLUM03G35380, OGLUM03G35390, OGLUM03G35400, OGLUM03G35480, OGLUM03G35490, OGLUM03G35500, OGLUM03G35520, OGLUM03G35540, OGLUM03G35550, OGLUM03G35560, OGLUM03G35590, OGLUM03G35620, OGLUM03G35700, OGLUM03G35710,
OGLUM03G35720, OGLUM03G35740, OGLUM03G35780, OGLUM03G35800, OGLUM03G35810, OGLUM03G35820, OGLUM03G35830, OGLUM03G35850, OGLUM03G35860, OGLUM03G35870, OGLUM03G35880, OGLUM03G35930, OGLUM03G35960, OGLUM03G35980, OGLUM03G36000, OGLUM03G36030, OGLUM03G36040, OGLUM03G36050, OGLUM03G36090, OGLUM03G36100, OGLUM03G36110, OGLUM03G36130, OGLUM03G36140, OGLUM03G36150, OGLUM03G36170,
OGLUM03G36180, OGLUM03G36190, OGLUM03G36220, OGLUM03G36230, OGLUM03G36240, OGLUM03G36250, OGLUM03G36260, OGLUM03G36270, OGLUM03G36280, OGLUM03G36310, OGLUM03G36330, OGLUM03G36360, OGLUM03G36380, OGLUM03G36390, OGLUM03G36400, OGLUM03G36430, OGLUM03G36440, OGLUM03G36480, OGLUM03G36490, OGLUM03G36500, OGLUM03G36510, OGLUM03G36530, OGLUM03G36540, OGLUM03G36550, OGLUM03G36560,
OGLUM03G36580, OGLUM03G36620, OGLUM03G36630, OGLUM03G36650, OGLUM03G36670, OGLUM03G36690, OGLUM03G36720, OGLUM03G36750, OGLUM03G36760, OGLUM03G36770, OGLUM03G36780, OGLUM03G36820, OGLUM03G36830, OGLUM03G36860, OGLUM03G36870, OGLUM03G36900, OGLUM03G36920, OGLUM03G36940, OGLUM03G36980, OGLUM03G36990, OGLUM03G37010, OGLUM03G37020, OGLUM03G37060, OGLUM03G37080, OGLUM03G37110,
OGLUM03G37130, OGLUM03G37140, OGLUM03G37170, OGLUM03G37200, OGLUM03G37230, OGLUM03G37250, OGLUM03G37270, OGLUM03G37280, OGLUM03G37300, OGLUM03G37310, OGLUM03G37320, OGLUM03G37350, OGLUM03G37390, OGLUM03G37410, OGLUM03G37420, OGLUM03G37430, OGLUM03G37440, OGLUM03G37450, OGLUM03G37480, OGLUM03G37510, OGLUM03G37540, OGLUM03G37570, OGLUM03G37580, OGLUM03G37590, OGLUM03G37610,
OGLUM03G37620, OGLUM03G37630, OGLUM03G37660, OGLUM03G37700, OGLUM03G37710, OGLUM03G37780, OGLUM03G37790, OGLUM03G37800, OGLUM03G37850, OGLUM03G37900, OGLUM03G37920, OGLUM03G37930, OGLUM03G37970, OGLUM03G38000, OGLUM03G38010, OGLUM03G38020, OGLUM03G38030, OGLUM03G38090, OGLUM03G38110, OGLUM03G38120, OGLUM03G38130, OGLUM03G38150, OGLUM03G38160, OGLUM03G38180, OGLUM03G38230

Regulon: OGLUM01G08910 targets
